Entner-Doudoroff pathway in Methylovulum psychrotolerans

Class: Carbohydrate metabolism. Proteins placed by automatic annotation (unreviewed entries).

Member: phosphogluconate dehydratase (EC 4.2.1.12). Genes: edd (AADEFJLK_03212, A0A1Z4BZU9)
  6-phospho-D-gluconate = 2-dehydro-3-deoxy-6-phospho-D-gluconate + H2O [RHEA:17277]
